Pathway: Novobiocin biosynthesis - Sphingomonas piscis
KEGG pathway spii00401
Organism: Sphingomonas piscis (Prokaryotes > Bacteria > Alphaproteobacteria > Sphingomonas)
Projected from a reference pathway through KEGG orthologs, so not all of it need apply to this organism.
Class: Metabolism > Biosynthesis of other secondary metabolites

Reactions:
* L-Tyrosine <=> 3-(4-Hydroxyphenyl)pyruvate. L-Tyrosine + 2-Oxoglutarate <=> 3-(4-Hydroxyphenyl)pyruvate + L-Glutamate (R00734, EC 2.6.1.57). Catalysed by aromatic-amino-acid transaminase: G7077_11380.
* Prephenate => 3-(4-Hydroxyphenyl)pyruvate. Prephenate + NAD+ <=> 3-(4-Hydroxyphenyl)pyruvate + CO2 + NADH + H+ (R01728, EC 1.3.1.12). Catalysed by cyclohexadieny/prephenate dehydrogenase: G7077_06410.
